Gut microbiome atlas model msp_0576: Glutathione metabolism
Organism: unclassified Roseburia (metagenomic species pangenome msp_0576)
3 reactions.
The model file names no subsystems; reactions are grouped by the subsystem or pathway that their identifiers have in BiGG, VMH, KEGG or MetaCyc, so a group may be only a fragment of its pathway.

- NADP + Isocitrate → NADPH + CO2 + 2-Oxoglutarate in the cytosol. Isocitrate:NADP+ oxidoreductase (decarboxylating) (EC 1.1.1.42), no gene assigned.
- H2O + GSH ⇌ L-Glutamate + Cys-Gly in the cytosol. glutathione hydralase (periplasmic) (EC 2.3.2.2, 3.4.11.4), no gene assigned.
- H2O + Cys-Gly ⇌ Glycine + L-Cysteine in the cytosol. membrane alanyl aminopeptidase (EC 3.4.11.2, 3.4.11.1, 3.4.11.23, 3.4.13.3), no gene assigned.